One subsystem of EMBL GEMs Nocardia arizonensis W9405, a genome-scale metabolic model of Nocardia arizonensis W9405: 3 reactions and 3 genes.
The model file names no subsystems; reactions are grouped by the subsystem or pathway that their identifiers have in BiGG, VMH, KEGG or MetaCyc, so a group may be only a fragment of its pathway.

- 2 Undecaprenyl-diphospho-N-acetylmuramoyl-(N-acetylglucosamine)-L-ala-D-glu-meso-2,6-diaminopimeloyl-D-ala-D-ala [cytosol] -> 2 H+ [cytosol] + 2 Undecaprenyl diphosphate [cytosol] + Two linked disacharide pentapeptide murein units (uncrosslinked, middle of chain) [periplasm]. Murein polymerizing transglycosylase, encoded by WP_054816826.1 or WP_082393371.1.
- H2O + Two linked disacharide pentapeptide murein units (uncrosslinked, middle of chain) -> D-Alanine + Two linked disacharide pentapeptide and tetrapeptide murein units (uncrosslinked, middle of chain) in the periplasm. Murein D,D-carboxypeptidase (murein5p5p) (periplasm) (EC 3.4.16.4), encoded by WP_054816777.1.
- H2O + Two linked disacharide pentapeptide and tetrapeptide murein units (uncrosslinked, middle of chain) -> D-Alanine + Two linked disacharide tetrapeptide murein units (uncrosslinked, middle of chain) in the periplasm. Murein D,D-carboxypeptidase (murein5p4p) (periplasm) (EC 3.4.16.4), encoded by WP_054816777.1.

Subsystem: Murein Biosynthesis